Organism: Fragaria vesca
Source: MapMan bin assignment (PLAZA 5.0)

Subunit alpha (2):
FvH4_3g12390 FvH4_3g31450

Subunit beta (2):
FvH4_4g28740, FvH4_3g45800

MapMan bin: Photosynthesis > calvin cycle > ribulose-1,5-bisphosphat carboxylase/oxygenase (RuBisCo) activity > RuBisCo assembly > CPN60 chaperonin heterodimer
Identifier: 1.2.1.2.1
Parent bin: Photosynthesis > calvin cycle > ribulose-1,5-bisphosphat carboxylase/oxygenase (RuBisCo) activity > RuBisCo assembly
Child terms with annotated genes: Photosynthesis > calvin cycle > ribulose-1,5-bisphosphat carboxylase/oxygenase (RuBisCo) activity > RuBisCo assembly > CPN60 chaperonin heterodimer > subunit alpha (2); Photosynthesis > calvin cycle > ribulose-1,5-bisphosphat carboxylase/oxygenase (RuBisCo) activity > RuBisCo assembly > CPN60 chaperonin heterodimer > subunit beta (2)
